Menaquinone biosynthesis in Sphaerotilus natans subsp. natans DSM 6575

Class: Quinol/quinone metabolism. Proteins placed by automatic annotation (unreviewed entries).

Sub-pathway: menaquinol from 1,4-dihydroxy-2-naphthoate
Step 2 of 2: demethylmenaquinone methyltransferase (EC 2.1.1.163); 2-methoxy-6-polyprenyl-1,4-benzoquinol methylase (EC 2.1.1.201). Genes: ubiE (X805_14630, A0A059KNZ5)
  a 2-demethylmenaquinol + S-adenosyl-L-methionine = a menaquinol + S-adenosyl-L-homocysteine + H(+) [RHEA:42640]
  a 2-methoxy-6-(all-trans-polyprenyl)benzene-1,4-diol + S-adenosyl-L-methionine = a 5-methoxy-2-methyl-3-(all-trans-polyprenyl)benzene-1,4-diol + S-adenosyl-L-homocysteine + H(+) [RHEA:28286]

Not placed at a step:
Other members. Genes: X805_16810 (A0A059KNN3)
